# Two-component system - Staphylothermus hellenicus
KEGG pathway shc02020
Organism: Staphylothermus hellenicus (Prokaryotes > Archaea > Thermoproteota > Staphylothermus)
Derived from the reference map by orthology, which does not show that the pathway is active here.
Class: Environmental Information Processing > Signal transduction

Genes
- Shell_1542: phosphate ABC transporter, periplasmic phosphate-binding protein [K02040]
- Shell_1368: hypothetical protein [K20487; EC 2.7.13.3]
- Shell_0407: triphosphoribosyl-dephospho-CoA protein [K05966; EC 2.4.2.52]
- Shell_0642: glutamine synthetase, type I [K01915; EC 6.3.1.2]
- Shell_1024: Thiolase [K00626; EC 2.3.1.9]
- Shell_0798: Cellulase [K01179; EC 3.2.1.4]
